Cysteine Metabolism in Bacillus marisflavi JCM 11544
Subsystem of EMBL GEMs Bacillus marisflavi JCM 11544, a genome-scale metabolic model of Bacillus marisflavi JCM 11544. It holds 13 reactions and 19 genes.
The model file names no subsystems; reactions are grouped by the subsystem or pathway that their identifiers have in BiGG, VMH, KEGG or MetaCyc, so a group may be only a fragment of its pathway.

reaction | equation | compartment | EC | gene rule | PMID
Alanyl aminopeptidase (cys-gly) | Cys-Gly + H2O → L-Cysteine + Glycine | cytosol | 3.4.13.18 | WP_053426480.1 or WP_053426650.1 or WP_053429321.1 | -
Cysteine synthase  Thiosulfate | O-Acetyl-L-serine + Reduced thioredoxin + Thiosulfate ⇌ Acetate + L-Cysteine + H+ + Sulfite + Oxidized thioredoxin | cytosol | 2.5.1.47, 2.5.1.49, 4.2.99.8 | WP_053429981.1 | -
Cysteine Desulfhydrase | L-Cysteine + H2O → Hydrogen sulfide + Ammonium + Pyruvate | cytosol | 4.4.1.8 | WP_053426324.1 or WP_053429088.1 | -
Cysteine synthase | O-Acetyl-L-serine + Hydrogen sulfide → Acetate + L-Cysteine + H+ | cytosol | 2.5.1.65 | WP_053426286.1 or WP_053428489.1 or WP_053429089.1 | -
Cysteine desulfurase | L-Cysteine → L-Alanine + Sulfur | cytosol | - | WP_053426480.1 | -
Cysteine synthase | O-Acetyl-L-serine + Hydrogen sulfide → Acetate + L-Cysteine | cytosol | 2.5.1.47, 2.5.1.65 | WP_053429981.1 | -
Sulfate adenyltransferase | ATP + GTP + H2O + Sulfate → Adenosine 5'-phosphosulfate + GDP + Phosphate + Diphosphate | cytosol | 2.7.7.4 | tuf [WP_053429952_1] | -
Adenylyl-sulfate kinase | Adenosine 5'-phosphosulfate + ATP → ADP + H+ + 3'-Phosphoadenylyl sulfate | cytosol | 2.7.1.25 | WP_048003716.1 or WP_053429919.1 | -
Phosphoadenylyl-sulfate reductase (thioredoxin) | 3'-Phosphoadenylyl sulfate + Reduced thioredoxin → 2 H+ + Adenosine 3',5'-bisphosphate + Sulfite + Oxidized thioredoxin | cytosol | 1.8.4.8 | WP_053427787.1 or WP_082346864.1 | -
3',5'-bisphosphate nucleotidase | H2O + Adenosine 3',5'-bisphosphate → AMP + Phosphate | cytosol | 3.1.3.7 | - | -
Serine O-acetyltransferase | Acetyl-CoA + L-Serine ⇌ O-Acetyl-L-serine + CoA | cytosol | 2.3.1.30 | K6T23_RS08415 [WP_053427558_1] or WP_053428997.1 or cysE [WP_053429962_1] | -
O-acetyl-L-serine sulfhydrylase | O-Acetyl-L-serine + Thiosulfate → Acetate + S-Sulfo-L-cysteine | cytosol | 2.5.1.47 | WP_053427172.1 or WP_053427299.1 or WP_053429981.1 | -
S-sulfo-L-cysteine sulfite lyase | 2 Reduced glutathione + S-Sulfo-L-cysteine → L-Cysteine + Oxidized glutathione + H+ + Sulfite | cytosol | - | - | -

Genes: WP_048003716.1, WP_053429919.1, WP_053429981.1, WP_053426480.1, WP_053426650.1, WP_053429321.1, WP_053426324.1, WP_053429088.1, WP_053426286.1, WP_053428489.1, WP_053429089.1, WP_053427787.1, WP_082346864.1, tuf, K6T23_RS08415, WP_053428997.1, cysE, WP_053427172.1, WP_053427299.1